Organism: Citrullus lanatus subsp. vulgaris cv. Charleston Gray
Source: WatermelonCyc enzyme list, placed on PMN pathways by enzyme name (computationally predicted pathway/genome database)

Steps:
1. coenzyme A + oxalate + ATP => oxalyl-CoA + diphosphate + AMP (EC 6.2.1.8)
   enzyme: oxalate--CoA ligase, encoded by CLCG01G002840, CLCG01G004420
2. H+ + oxalyl-CoA => CO2 + formyl-CoA (EC 4.1.1.8)
   enzyme: oxalyl-CoA decarboxylase, encoded by CLCG07G016430
3. H2O + formyl-CoA => H+ + formate + coenzyme A (EC 3.1.2.10)
   no enzyme is linked to this step in the database
4. formate + NAD+ => CO2 + NADH (EC 1.17.1.9)
   enzyme: formate dehydrogenase, encoded by CLCG03G014660, CLCG10G014220

Genes (5): CLCG01G002840, CLCG01G004420, CLCG07G016430, CLCG03G014660, CLCG10G014220

The pathway described above is: oxalate degradation VI

Identifier: PWY-7985
Pathway class: Oxalate Degradation
Evidence in the reference record: computational

Summary (from the reference record of this pathway):
Oxalate is the most oxidized two-carbon compound. It is made in high concentrations by some plants and fungi and can reach high micromolar concentrations in soil. Oxalate is toxic to mammals but is metabolized by many bacteria and plants by various pathways. In high concentrations, it causes death in humans and animals because of its corrosive effects, while smaller amounts can cause various pathological disorders, including hyperoxaluria, calcium oxalate stones, pyridoxine deficiency, and even renal failure. In oxalate-accumulating plants, calcium oxalate crystal accumulation occurs in specialized idioblast cells. The crystals are thought to deter herbivore feeding [PMID 16514014] and may also serve a role in regulating free calcium levels [PMID 15862089]. EC 6.2.1.8, oxalate—CoA ligase, the key enzyme in this pathway, was originally reported from extracts of seeds from peas [PMID 13705596, 16655888] and eventually also from lupin, pumpkin and wheat germ [PMID 4288975]. The AAE3 gene that encodes the enzyme in Arabidopsis thaliana was discovered many years later. Assays with several carboxylic and fatty acids yielded very low activity, indicating that the enzyme is highly specific for oxalate. Two mutant strains were shown to have three-fold higher levels of oxalate compared with the wild type and to have reduced and delayed germination, indicating that the enzyme is required in Arabidopsis for oxalate degradation [PMID 22447686]. Studies of the orthologous enzyme from yeast suggested that the enzyme catalyzes the first step in an oxalate degradation pathway. Since no other oxalate degrading enzymes such as EC 4.1.1.2, oxalate decarboxylase, or EC 1.2.3.4, oxalate oxidase, have been found in yeast, the AAE3-dependent pathway of oxalate degradation may be the sole pathway of degrading oxalate to CO2 in yeast [PMID 24291261].
